Organism: Sedimenticola thiotaurini SIP-G1, genome GCF_001007875.1 (Gammaproteobacteria); 2 of 2 orthologous groups of one pathway present.

- AdhE, Succinate-semialdehyde dehydrogenase (COG1012; EC 1.2.1.16): AAY24_RS02355 (WP_046858318.1, 485 aa), AAY24_RS03030 (WP_046858430.1, 498 aa), AAY24_RS03075 (WP_046860970.1, 463 aa), AAY24_RS03970 (WP_046858588.1, 514 aa), AAY24_RS05085 (WP_046858768.1, 506 aa), AAY24_RS10200 (WP_046859601.1, 673 aa)
- PutA, Proline dehydrogenase (COG0506; EC 1.5.5.2): AAY24_RS02695 (WP_234422270.1, 1040 aa)

Pathway or system: Proline degradation.
